Organism: Streptomyces parvus. Proteins placed by automatic annotation (unreviewed entries).

Sub-pathway: IMP from 5-formamido-1-(5-phospho-D-ribosyl)imidazole-4-carboxamide
Step 1 of 1: IMP cyclohydrolase (EC 3.5.4.10); phosphoribosylaminoimidazolecarboxamide formyltransferase (EC 2.1.2.3). Genes: purH (FY004_25745, A0A5D4IMT0)
  IMP + H2O = 5-formamido-1-(5-phospho-D-ribosyl)imidazole-4-carboxamide [RHEA:18445]
  (6R)-10-formyltetrahydrofolate + 5-amino-1-(5-phospho-beta-D-ribosyl)imidazole-4-carboxamide = 5-formamido-1-(5-phospho-D-ribosyl)imidazole-4-carboxamide + (6S)-5,6,7,8-tetrahydrofolate [RHEA:22192]

Sub-pathway: N(1)-(5-phospho-D-ribosyl)glycinamide from 5-phospho-alpha-D-ribose 1-diphosphate
Step 1 of 2: amidophosphoribosyltransferase (EC 2.4.2.14). Genes: purF (FY004_11545, A0A5D4JFT1)
  5-phospho-beta-D-ribosylamine + L-glutamate + diphosphate = 5-phospho-alpha-D-ribose 1-diphosphate + L-glutamine + H2O [RHEA:14905]
Step 2 of 2: phosphoribosylamine--glycine ligase (EC 6.3.4.13). Genes: purD (FY004_34790, A0A5D4I520)
  5-phospho-beta-D-ribosylamine + glycine + ATP = N(1)-(5-phospho-beta-D-ribosyl)glycinamide + ADP + phosphate + H(+) [RHEA:17453]

Sub-pathway: N(2)-formyl-N(1)-(5-phospho-D-ribosyl)glycinamide from N(1)-(5-phospho-D-ribosyl)glycinamide (10-formyl THF route)
Step 1 of 1: phosphoribosylglycinamide formyltransferase 1 (EC 2.1.2.2). Genes: purN (FY004_25750, A0A5D4INU4)
  N(1)-(5-phospho-beta-D-ribosyl)glycinamide + (6R)-10-formyltetrahydrofolate = N(2)-formyl-N(1)-(5-phospho-beta-D-ribosyl)glycinamide + (6S)-5,6,7,8-tetrahydrofolate + H(+) [RHEA:15053]

Sub-pathway: 5-amino-1-(5-phospho-D-ribosyl)imidazole from N(2)-formyl-N(1)-(5-phospho-D-ribosyl)glycinamide
Step 1 of 2: phosphoribosylformylglycinamidine synthase (EC 6.3.5.3). Genes: purL (FY004_11520, A0A5D4JGQ5), purS (FY004_11510, A0A5D4JJM8)
  N(2)-formyl-N(1)-(5-phospho-beta-D-ribosyl)glycinamide + L-glutamine + ATP + H2O = 2-formamido-N(1)-(5-O-phospho-beta-D-ribosyl)acetamidine + L-glutamate + ADP + phosphate + H(+) [RHEA:17129]
Step 1 of 2: phosphoribosylformylglycinamidine synthase (EC 6.3.5.3); glutaminase (EC 3.5.1.2). Genes: purQ (FY004_11515, A0A5D4JFZ1)
  N(2)-formyl-N(1)-(5-phospho-beta-D-ribosyl)glycinamide + L-glutamine + ATP + H2O = 2-formamido-N(1)-(5-O-phospho-beta-D-ribosyl)acetamidine + L-glutamate + ADP + phosphate + H(+) [RHEA:17129]
  L-glutamine + H2O = L-glutamate + NH4(+) [RHEA:15889]
Step 2 of 2: phosphoribosylformylglycinamidine cyclo-ligase (EC 6.3.3.1). Genes: purM (FY004_11550, A0A5D4JGY6)
  2-formamido-N(1)-(5-O-phospho-beta-D-ribosyl)acetamidine + ATP = 5-amino-1-(5-phospho-beta-D-ribosyl)imidazole + ADP + phosphate + H(+) [RHEA:23032]

Sub-pathway: 5-amino-1-(5-phospho-D-ribosyl)imidazole-4-carboxylate from 5-amino-1-(5-phospho-D-ribosyl)imidazole (N5-CAIR route)
Step 1 of 2: 5-(carboxyamino)imidazole ribonucleotide synthase (EC 6.3.4.18). Genes: purK (FY004_21675, A0A5D4J345)
  5-amino-1-(5-phospho-beta-D-ribosyl)imidazole + hydrogencarbonate + ATP = 5-carboxyamino-1-(5-phospho-D-ribosyl)imidazole + ADP + phosphate + 2 H(+) [RHEA:19317]
Step 2 of 2: 5-(carboxyamino)imidazole ribonucleotide mutase (EC 5.4.99.18). Genes: purE (FY004_21680, A0A5D4IYN0)
  5-carboxyamino-1-(5-phospho-D-ribosyl)imidazole + H(+) = 5-amino-1-(5-phospho-D-ribosyl)imidazole-4-carboxylate [RHEA:13193]

Sub-pathway: 5-amino-1-(5-phospho-D-ribosyl)imidazole-4-carboxamide from 5-amino-1-(5-phospho-D-ribosyl)imidazole-4-carboxylate
Step 1 of 2: phosphoribosylaminoimidazolesuccinocarboxamide synthase (EC 6.3.2.6). Genes: purC (FY004_34775, A0A5D4I7K7)
  5-amino-1-(5-phospho-D-ribosyl)imidazole-4-carboxylate + L-aspartate + ATP = (2S)-2-[5-amino-1-(5-phospho-beta-D-ribosyl)imidazole-4-carboxamido]succinate + ADP + phosphate + 2 H(+) [RHEA:22628]
Step 2 of 2: adenylosuccinate lyase (EC 4.3.2.2). Genes: FY004_10630 (A0A5D4JJZ4)
  (2S)-2-[5-amino-1-(5-phospho-beta-D-ribosyl)imidazole-4-carboxamido]succinate = 5-amino-1-(5-phospho-beta-D-ribosyl)imidazole-4-carboxamide + fumarate [RHEA:23920]
  N(6)-(1,2-dicarboxyethyl)-AMP = fumarate + AMP [RHEA:16853]

Sub-pathway: formate from 10-formyl-5,6,7,8-tetrahydrofolate
Step 1 of 1: formyltetrahydrofolate deformylase (EC 3.5.1.10). Genes: purU (FY004_25315, A0A5D4ITS7)
  (6R)-10-formyltetrahydrofolate + H2O = (6S)-5,6,7,8-tetrahydrofolate + formate + H(+) [RHEA:19833]

Pathway: IMP biosynthesis via de novo pathway (purine metabolism) in Streptomyces parvus.
